Tetrahydrobiopterin biosynthesis in Myotis brandtii

Class: Cofactor biosynthesis. Proteins placed by automatic annotation (unreviewed entries).

Other members. Genes: D623_10033709 (S7MCE5)
